Glycerolipid metabolism - Colletes gigas
KEGG pathway cgig00561
Organism: Colletes gigas (Eukaryotes > Animals > Insects > Hymenoptera)
Derived from the reference map by orthology, which does not show that the pathway is active here.
Class: Metabolism > Lipid metabolism

Triacylglycerol biosynthesis (module M00089, complete in this genome):
(1) sn-Glycerol 3-phosphate => 1-Acyl-sn-glycerol 3-phosphate. sn-Glycerol 3-phosphate + Acyl-CoA <=> 1-Acyl-sn-glycerol 3-phosphate + CoA (R00851, EC 2.3.1.15). Catalysed by glycerol-3-phosphate O-acyltransferase 1/2: mino (122405346); glycerol-3-phosphate O-acyltransferase 3/4: Gpat4 (122394866).
(2) 1-Acyl-sn-glycerol 3-phosphate => Phosphatidate. Phosphatidate + CoA <=> 1-Acyl-sn-glycerol 3-phosphate + Acyl-CoA (R02241, EC 2.3.1.51). Catalysed by lysophosphatidate acyltransferase: Agpat1 (122398188); lysocardiolipin and lysophospholipid acyltransferase: 122404481; lysophosphatidic acid acyltransferase / lysophosphatidylinositol acyltransferase: 122398682.
(3) Phosphatidate => 1,2-Diacyl-sn-glycerol. Phosphatidate + H2O <=> 1,2-Diacyl-sn-glycerol + Orthophosphate (R02239, EC 3.1.3.4). Catalysed by phospholipid phosphatase: wun (122400489), 122402493; phosphatidate phosphatase LPIN: Lpin (122399891); diacylglycerol diphosphate phosphatase / phosphatidate phosphatase: 122405293.
(4) 1,2-Diacyl-sn-glycerol => Triacylglycerol. Triacylglycerol + CoA <=> 1,2-Diacyl-sn-glycerol + Acyl-CoA (R02251, EC 2.3.1.20). Catalysed by diacylglycerol O-acyltransferase 1: mdy (122400133).

Acylglycerol degradation (module M00098, complete in this genome):
(1) Triacylglycerol => 1,2-Diacyl-sn-glycerol. Triacylglycerol + H2O <=> 1,2-Diacyl-sn-glycerol + Fatty acid (R02250, EC 3.1.1.3). Catalysed by pancreatic triacylglycerol lipase: 122396519; pancreatic lipase-related protein 1: 122405158; pancreatic lipase-related protein 2: 122395686; patatin-like phospholipase domain-containing protein 2: bmm (122399516).
(2) 1,2-Diacyl-sn-glycerol => 1-Acylglycerol. 1,2-Diacyl-sn-glycerol + H2O <=> 1-Acylglycerol + Fatty acid (R02687, EC 3.1.1.3). Catalysed by pancreatic triacylglycerol lipase: 122396519; pancreatic lipase-related protein 1: 122405158; pancreatic lipase-related protein 2: 122395686; patatin-like phospholipase domain-containing protein 2: bmm.
(3) 1-Acylglycerol => Glycerol. 1-Acylglycerol + H2O <=> Glycerol + Fatty acid (R01351, EC 3.1.1.23). Catalysed by abhydrolase domain-containing protein 16A: 122395044.

Further reactions:
* Glycerol => sn-Glycerol 3-phosphate. ATP + Glycerol <=> ADP + sn-Glycerol 3-phosphate (R00847, EC 2.7.1.30). Catalysed by glycerol kinase: 122395121, 122397033, Gk1 (122398367), Gk2 (122400036).
* 1-Acylglycerol => 1-Acyl-sn-glycerol 3-phosphate. ATP + 1-Acylglycerol <=> ADP + 1-Acyl-sn-glycerol 3-phosphate (R02757, EC 2.7.1.94). Catalysed by acylglycerol kinase: Mulk (122396896).
* 1-Acylglycerol => 1,2-Diacyl-sn-glycerol. Acyl-CoA + 1-Acylglycerol <=> CoA + 1,2-Diacyl-sn-glycerol (R03755, EC 2.3.1.22). Catalysed by 2-acylglycerol O-acyltransferase 1: 122396651; DGAT1/2-independent enzyme synthesizing storage lipids: 122399411.
* 1,2-Diacyl-sn-glycerol => Phosphatidate. ATP + 1,2-Diacyl-sn-glycerol <=> ADP + Phosphatidate (R02240, EC 2.7.1.107). Catalysed by diacylglycerol kinase (ATP): 122397065, Dgkepsilon (122402120), rdgA (122402461), Dgk (122403201).
* 1-Acylglycerol => 1,2-Diacyl-sn-glycerol. 2,3-Dehydroacyl-CoA + 1-Acylglycerol <=> CoA + 1,2-Diacyl-sn-glycerol (R03756, EC 2.3.1.22). Catalysed by 2-acylglycerol O-acyltransferase 1: 122396651; DGAT1/2-independent enzyme synthesizing storage lipids: 122399411.
* Glycerone => Glycerone phosphate. ATP + Glycerone <=> ADP + Glycerone phosphate (R01011, EC 2.7.1.29). Catalysed by triose/dihydroxyacetone kinase / FAD-AMP lyase (cyclizing): 122399847.
* Glycerol <=> D-Glyceraldehyde. Glycerol + NAD+ <=> D-Glyceraldehyde + NADH + H+ (R01036, EC 1.1.1.21). Catalysed by aldehyde reductase: 122405394, 122405395, 122405396.
* D-Glyceraldehyde <=> D-Glycerate. D-Glyceraldehyde + NAD+ + H2O <=> D-Glycerate + NADH + H+ (R01752, EC 1.2.1.3). Catalysed by aldehyde dehydrogenase (NAD+): 122395531, Aldh (122396208); aldehyde dehydrogenase family 7 member A1: Aldh7A1 (122402952).
* D-Glycerate => 2-Phospho-D-glycerate. D-Glycerate + ATP <=> 2-Phospho-D-glycerate + ADP (R08572, EC 2.7.1.165). Catalysed by glycerate 2-kinase: 122401135, 122402730.
* Glycerol <=> D-Glyceraldehyde. Glycerol + NADP+ <=> D-Glyceraldehyde + NADPH + H+ (R01041, EC 1.1.1.2, 1.1.1.21). Catalysed by alcohol dehydrogenase (NADP+): 122399272, 122402421; aldehyde reductase: 122405394, 122405395, 122405396.

Modules complete in this genome:
* Acylglycerol degradation (M00098)
* Triacylglycerol biosynthesis (M00089)
